FAD biosynthesis in Polymorphospora rubra

Class: Cofactor biosynthesis. Proteins placed by automatic annotation (unreviewed entries).

Sub-pathway: FAD from FMN
Step 1 of 1: FAD synthase (EC 2.7.7.2); riboflavin kinase (EC 2.7.1.26). Genes: ribF (Prubr_40600, A0A810N4A8)
  FMN + ATP + H(+) = FAD + diphosphate [RHEA:17237]
  riboflavin + ATP = FMN + ADP + H(+) [RHEA:14357]
